One subsystem of EMBL GEMs Desulfotomaculum aeronauticum DSM 10349, a genome-scale metabolic model of Desulfotomaculum aeronauticum DSM 10349: 28 reactions and 7 genes.
The model file names no subsystems; reactions are grouped by the subsystem or pathway that their identifiers have in BiGG, VMH, KEGG or MetaCyc, so a group may be only a fragment of its pathway.

- 2 Acetyl-CoA <-> Acetoacetyl-CoA + CoA in the cytosol. Acetyl-CoA C-acetyltransferase (EC 2.3.1.9), no gene assigned.
- Acetoacetyl-CoA + H+ + NADH <-> (S)-3-Hydroxybutanoyl-CoA + NAD+ in the cytosol. 3-hydroxyacyl-CoA dehydrogenase (acetoacetyl-CoA) (EC 1.1.1.35), encoded by WP_084082515.1.
- (S)-3-Hydroxybutanoyl-CoA + NAD+ -> Acetoacetyl-CoA + H+ + NADH in the cytosol. 3-hydroxyacyl-CoA dehydrogenase (acetoacetyl-CoA) (EC 1.1.1.35), encoded by WP_072912534.1.
- Acetyl-CoA + ATP + Bicarbonate -> ADP + H+ + Malonyl-CoA + Phosphate in the cytosol. Acetyl-CoA carboxylase (EC 6.4.1.2), no gene assigned.
- Acyl carrier protein + Malonyl-CoA <-> CoA + Malonyl-[acyl-carrier protein] in the cytosol. Malonyl-CoA-ACP transacylase (EC 2.3.1.86), encoded by WP_072916857.1 or (WP_072916853.1 and WP_072916857.1).
- Acetyl-ACP + H+ + Malonyl-[acyl-carrier protein] -> Acyl carrier protein + Acetoacetyl-ACP + CO2 in the cytosol. Beta-ketoacyl-ACP synthase (EC 2.3.1.86), encoded by WP_072911379.1 or WP_072916851.1 or WP_072916861.1.
- Acyl carrier protein + Acetyl-CoA <-> Acetyl-ACP + CoA in the cytosol. Acetyl-CoA ACP transacylase (EC 2.3.1.86), encoded by WP_072916851.1 or WP_072916861.1.
- Acetyl-CoA + H+ + Malonyl-[acyl-carrier protein] -> Acetoacetyl-ACP + CO2 + CoA in the cytosol. Beta-ketoacyl-ACP synthase (2) (EC 2.3.1.180), encoded by WP_072916851.1 or WP_072916861.1.
- H+ + Malonyl-[acyl-carrier protein] -> Acetyl-ACP + CO2 in the cytosol. Malonyl-ACP decarboxylase (EC 4.1.1.87), encoded by WP_072916851.1 or WP_072916861.1.
- FAD + Tetradecanoyl-CoA (n-C14:0CoA) <-> FADH2 + Trans-Tetradec-2-enoyl-CoA in the cytosol. Acyl-CoA dehydrogenase (tetradecanoyl-CoA) (EC 1.3.99.3), no gene assigned.
- Tetradecenoyl-CoA (n-C14:1CoA) <-> Trans-Tetradec-2-enoyl-CoA in the cytosol. 3-cis-2-trans-enoyl-CoA isomerase (EC 5.3.3.8), encoded by WP_072912534.1.
- FAD + Stearoyl-CoA (n-C18:0CoA) <-> FADH2 + Trans-Octadec-2-enoyl-CoA in the cytosol. Acyl-CoA dehydrogenase (octadecanoyl-CoA), no gene assigned.
- Octadecenoyl-CoA (n-C18:1CoA) <-> Trans-Octadec-2-enoyl-CoA in the cytosol. 3-cis-2-trans-enoyl-CoA isomerase (EC 5.3.3.8), encoded by WP_072912534.1.
- Hexadecenoyl-CoA (n-C16:1CoA) <-> Trans-Hexadec-2-enoyl-CoA in the cytosol. 3-cis-2-trans-enoyl-CoA isomerase (EC 5.3.3.8), encoded by WP_072912534.1.
- 3-Oxohexanoyl-CoA + H+ + NADH <-> (S)-3-Hydroxyhexanoyl-CoA + NAD+ in the cytosol. 3-hydroxyacyl-CoA dehydrogenase (3-oxohexanoyl-CoA) (EC 1.1.1.35), encoded by WP_084082515.1.
- (S)-3-Hydroxyhexanoyl-CoA + NAD+ -> 3-Oxohexanoyl-CoA + H+ + NADH in the cytosol. 3-hydroxyacyl-CoA dehydrogenase (3-oxohexanoyl-CoA) (EC 1.1.1.35), encoded by WP_072912534.1.
- 3-Oxooctanoyl-CoA + H+ + NADH <-> (S)-3-Hydroxyoctanoyl-CoA + NAD+ in the cytosol. 3-hydroxyacyl-CoA dehydrogenase (3-oxooctanoyl-CoA) (EC 1.1.1.35), encoded by WP_084082515.1.
- (S)-3-Hydroxyoctanoyl-CoA + NAD+ -> 3-Oxooctanoyl-CoA + H+ + NADH in the cytosol. 3-hydroxyacyl-CoA dehydrogenase (3-oxooctanoyl-CoA) (EC 1.1.1.35), encoded by WP_072912534.1.
- 3-Oxodecanoyl-CoA + H+ + NADH <-> (S)-3-Hydroxydecanoyl-CoA + NAD+ in the cytosol. 3-hydroxyacyl-CoA dehydrogenase (3-oxodecanoyl-CoA) (EC 1.1.1.35), encoded by WP_084082515.1.
- (S)-3-Hydroxydecanoyl-CoA + NAD+ -> 3-Oxodecanoyl-CoA + H+ + NADH in the cytosol. 3-hydroxyacyl-CoA dehydrogenase (3-oxodecanoyl-CoA) (EC 1.1.1.35), encoded by WP_072912534.1.
- 3-Oxododecanoyl-CoA + H+ + NADH <-> (S)-3-Hydroxydodecanoyl-CoA + NAD+ in the cytosol. 3-hydroxyacyl-CoA dehydrogenase (3-oxododecanoyl-CoA) (EC 1.1.1.35), encoded by WP_084082515.1.
- (S)-3-Hydroxydodecanoyl-CoA + NAD+ -> 3-Oxododecanoyl-CoA + H+ + NADH in the cytosol. 3-hydroxyacyl-CoA dehydrogenase (3-oxododecanoyl-CoA) (EC 1.1.1.35), encoded by WP_072912534.1.
- 3-Oxotetradecanoyl-CoA + H+ + NADH <-> (S)-3-Hydroxytetradecanoyl-CoA + NAD+ in the cytosol. 3-hydroxyacyl-CoA dehydrogenase (3-oxotetradecanoyl-CoA) (EC 1.1.1.35), encoded by WP_084082515.1.
- (S)-3-Hydroxytetradecanoyl-CoA + NAD+ -> 3-Oxotetradecanoyl-CoA + H+ + NADH in the cytosol. 3-hydroxyacyl-CoA dehydrogenase (3-oxotetradecanoyl-CoA) (EC 1.1.1.35), encoded by WP_072912534.1.
- 3-Oxohexadecanoyl-CoA + H+ + NADH <-> (S)-3-Hydroxyhexadecanoyl-CoA + NAD+ in the cytosol. 3-hydroxyacyl-CoA dehydrogenase (3-oxohexadecanoyl-CoA) (EC 1.1.1.35), encoded by WP_084082515.1.
- (S)-3-Hydroxyhexadecanoyl-CoA + NAD+ -> 3-Oxohexadecanoyl-CoA + H+ + NADH in the cytosol. 3-hydroxyacyl-CoA dehydrogenase (3-oxohexadecanoyl-CoA) (EC 1.1.1.35), encoded by WP_072912534.1.
- 3-Oxooctadecanoyl-CoA + H+ + NADH <-> (S)-3-Hydroxyoctadecanoyl-CoA + NAD+ in the cytosol. 3-hydroxyacyl-CoA dehydrogenase (3-oxooctadecanoyl-CoA), peroxisomal (EC 1.1.1.35), encoded by WP_084082515.1.
- (S)-3-Hydroxyoctadecanoyl-CoA + NAD+ -> 3-Oxooctadecanoyl-CoA + H+ + NADH in the cytosol. 3-hydroxyacyl-CoA dehydrogenase (3-oxooctadecanoyl-CoA) (EC 1.1.1.35), encoded by WP_072912534.1.

Subsystem: Membrane Lipid Metabolism